Organism: Oryza sativa Japonica Group
Source: MapMan bin assignment (MapMan store resource 541)

Type-I prenyltransferase heterodimer (3):
- LOC4327880 (protein farnesyltransferase subunit beta)
- LOC4347566 (protein farnesyltransferase/geranylgeranyltransferase type-1 subunit alpha)
- LOC_Os01g05680

Farnesylcysteine recycling (4):
LOC9269735 LOC4349551 LOC4351259 LOC4327435

MapMan bin: Protein modification > lipidation > Cys-linked prenylation
Identifier: 18.3.2
Parent bin: Protein modification > lipidation
Child terms with annotated genes: Protein modification > lipidation > Cys-linked prenylation > type-I protein prenyltransferase heterodimer (3); Protein modification > lipidation > Cys-linked prenylation > farnesylcysteine recycling (4)
